One subsystem of EMBL GEMs Corynebacterium glyciniphilum AJ 3170, a genome-scale metabolic model of Corynebacterium glyciniphilum AJ 3170: 5 reactions and 7 genes.
The model file names no subsystems; reactions are grouped by the subsystem or pathway that their identifiers have in BiGG, VMH, KEGG or MetaCyc, so a group may be only a fragment of its pathway.

1. Formyl coa hydrolase, EC 3.1.2.10
   Formyl-CoA + H2O -> CoA + Formate + H+  (cytosol)
   Genes: WP_081803838.1

2. MYCTR
   NADP+ + 2 Mycothiol (reduced) <-> H+ + NADPH + Mycothiol (oxidized - dimer)  (cytosol)
   Genes: WP_038548190.1

3. MYCTR2
   Oxidized glutathione + 2 Mycothiol (reduced) <-> 2 Reduced glutathione + Mycothiol (oxidized - dimer)  (cytosol)
   Genes: WP_038548190.1

4. Peroxidase (multiple substrates), EC 1.11.1.7
   Hydrogen peroxide + Methanol -> Formaldehyde + 2 H2O  (cytosol)
   Genes: WP_038551366.1

5. Aldehyde dehydrogenase  formaldehyde  NAD, EC 1.2.1.46
   Formaldehyde + H2O + NAD+ -> Formate + 2 H+ + NADH  (cytosol)
   Genes: WP_038547411.1 or WP_038549198.1 or WP_038550649.1 or WP_081803729.1

Genes: WP_038547411.1, WP_038549198.1, WP_038550649.1, WP_081803729.1, WP_081803838.1, WP_038548190.1, WP_038551366.1

Subsystem: Redox Metabolism